Organism: Thellungiella parvula
Source: PlantRegMap
Method: promoter scan with the factor's binding motif, no further support

Genes with the motif in their promoter (478):
Tp5g20210, Tp5g13050, Tp6g02980, Tp5g34240, Tp3g33890, Tp4g02190, Tp3g16150, Tp6g24570, Tp4g18600, Tp5g02780, Tp3g02270, Tp6g00150, Tp6g10790, Tp3g34170, Tp3g28600, Tp3g08230, Tp7g29810, Tp5g03020, Tp7g37570, Tp5g24770, Tp2g30450, Tp6g25660, Tp3g17670, Tp1g08270, Tp5g07760,
Tp5g04000, Tp3g13310, Tp7g31080, Tp6g23050, Tp5g02720, Tp4g28180, Tp5g05250, Tp3g13710, Tp1g16290, Tp6g37160, Tp6g15100, Tp1g20360, Tp6g36540, Tp1g35500, Tp6g38310, Tp6g11560, Tp1g39780, Tp1g08000, Tp6g30850, Tp1g11700, Tp4g28190, Tp6g40770, Tp3g21740, Tp7g25920, Tp4g11280,
Tp6g35540, Tp5g04780, Tp2g27460, Tp2g10510, Tp3g08360, Tp2g09970, Tp5g00290, Tp5g20150, Tp6g41090, Tp6g25640, Tp6g15590, Tp4g26260, Tp1g14210, Tp7g22960, Tp2g12700, Tp2g13590, Tp5g31240, Tp1g09520, Tp2g30660, Tp5g22970, Tp3g12060, Tp5g04430, Tp6g15530, Tp1g26000, Tp2g27360,
Tp1g28650, Tp5g09920, Tp7g05910, Tp1g18700, Tp1g15060, Tp1g02270, Tp4g01850, Tp1g05720, Tp6g39220, Tp4g21440, Tp7g32650, Tp5g32720, Tp2g19560, Tp7g26420, Tp6g26020, Tp3g25380, Tp2g24710, Tp6g02090, Tp2g25160, Tp5g32920, Tp7g33930, Tp2g29950, Tp3g09510, Tp4g04970, Tp5g00680,
Tp1g06340, Tp2g24590, Tp1g27040, Tp1g40320, Tp4g22380, Tp3g33690, Tp3g21530, Tp7g01190, Tp5g34100, Tp3g00270, Tp5g32660, Tp4g22330, Tp1g11430, Tp7g10330, Tp2g18610, Tp1g41190, Tp1g23430, Tp6g38190, Tp6g16130, Tp1g03120, Tp6g18130, Tp6g01500, Tp4g03970, Tp4g05710, Tp7g10920,
Tp7g24270, Tp5g32260, Tp4g12760, Tp1g06980, Tp6g05700, Tp6g41010, Tp6g39230, Tp2g23710, Tp5g09430, Tp5g01870, Tp1g18660, Tp7g04010, Tp2g05090, Tp2g01430, Tp2g17050, Tp7g11570, Tp3g17680, Tp3g28110, Tp1g26490, Tp2g26470, Tp1g36520, Tp4g18940, Tp5g19410, Tp5g02890, Tp6g40890,
Tp4g15270, Tp1g36220, Tp7g11890, Tp1g26080, Tp1g11350, Tp1g15660, Tp1g02550, Tp5g34720, Tp2g10470, Tp4g21080, Tp1g01410, Tp7g14840, Tp1g10280, Tp2g21070, Tp7g27700, Tp4g29840, Tp3g33200, Tp1g12870, Tp6g34500, Tp3g31460, Tp3g09380, Tp7g05720, Tp6g18450, Tp4g22070, Tp2g12060,
Tp5g29310, Tp7g25850, Tp6g25590, Tp1g11920, Tp3g04790, Tp6g21120, Tp1g06520, Tp6g02080, Tp5g00140, Tp2g23700, Tp3g04470, Tp1g36880, Tp6g09620, Tp2g24160, Tp4g11290, Tp3g33710, Tp1g15400, Tp6g36280, Tp7g33700, Tp1g35860, Tp7g13870, Tp1g04130, Tp4g23490, Tp4g26240, Tp3g21710,
Tp2g20320, Tp4g28010, Tp7g24860, Tp3g16320, Tp5g02240, Tp3g10950, Tp2g20970, Tp7g29500, Tp3g02850, Tp7g19170, Tp2g02010, Tp1g28610, Tp7g05710, Tp3g31350, Tp5g09300, Tp4g25890, Tp2g24310, Tp6g05800, Tp4g28940, Tp6g14630, Tp1g01080, Tp6g33660, Tp5g35560, Tp4g30020, Tp4g02390,
Tp5g23070, Tp7g22260, Tp3g30170, Tp7g27460, Tp2g04680, Tp3g00260, Tp6g31560, Tp5g29250, Tp1g13630, Tp1g19500, Tp2g21320, Tp7g30000, Tp5g05300, Tp2g09260, Tp6g01270, Tp3g33700, Tp2g23770, Tp4g24410, Tp2g25390, Tp7g19640, Tp3g09500, Tp4g24590, Tp6g20770, Tp2g25580, Tp7g03260,
Tp4g06500, Tp1g12980, Tp5g05240, Tp6g05410, Tp7g03970, Tp6g30420, Tp2g21870, Tp3g00130, Tp7g27260, Tp4g14000, Tp7g05690, Tp5g28930, Tp2g30670, Tp4g06310, Tp4g03060, Tp1g40290, Tp5g09290, Tp6g38260, Tp3g08810, Tp3g33680, Tp6g41160, Tp4g08160, Tp3g07330, Tp5g31250, Tp5g29880,
Tp4g20060, Tp1g08660, Tp4g14550, Tp3g27730, Tp1g17440, Tp5g26870, Tp4g22030, Tp7g25430, Tp6g23910, Tp2g25280, Tp6g30990, Tp1g23400, Tp5g02810, Tp2g22330, Tp2g27780, Tp7g13050, Tp1g28140, Tp7g31980, Tp4g12500, Tp1g01440, Tp6g38420, Tp6g30470, Tp6g20450, Tp4g22100, Tp7g23570,
Tp3g33570, Tp5g03610, Tp3g19990, Tp4g10510, Tp5g25090, Tp5g01880, Tp4g12020, Tp6g10230, Tp1g18220, Tp3g29330, Tp1g07060, Tp2g20890, Tp3g12380, Tp6g28710, Tp2g16080, Tp4g22090, Tp3g22120, Tp6g19390, Tp5g01490, Tp7g32990, Tp2g05870, Tp3g08410, Tp4g22340, Tp7g33940, Tp3g11440,
Tp4g28360, Tp1g24260, Tp7g23640, Tp4g12640, Tp1g35490, Tp3g12510, Tp7g16870, Tp1g04270, Tp5g14500, Tp1g36750, Tp4g03720, Tp5g28970, Tp3g15490, Tp1g32720, Tp3g01740, Tp3g26900, Tp2g28570, Tp2g00340, Tp3g10100, Tp5g26530, Tp1g22510, Tp6g13340, Tp4g16980, Tp6g36910, Tp7g14830,
Tp7g19840, Tp6g36060, Tp3g23010, Tp1g30310, Tp6g06260, Tp7g34560, Tp7g28690, Tp7g29320, Tp6g40540, Tp5g22330, Tp3g33980, Tp7g24970, Tp1g38210, Tp3g33820, Tp3g16690, Tp1g37550, Tp1g40190, Tp7g10870, Tp6g15610, Tp6g04440, Tp4g23300, Tp1g18610, Tp5g19670, Tp6g35780, Tp1g14740,
Tp1g30100, Tp1g31440, Tp7g34570, Tp6g33560, Tp7g14860, Tp2g11680, Tp7g00390, Tp4g04310, Tp3g16680, Tp3g32860, Tp7g01990, Tp1g18330, Tp1g22670, Tp5g12220, Tp5g34650, Tp2g09980, Tp4g28230, Tp7g28440, Tp6g33680, Tp2g26330, Tp6g36900, Tp6g21950, Tp3g00050, Tp6g11240, Tp5g14040,
Tp4g03420, Tp2g28030, Tp7g35320, Tp7g28210, Tp6g14230, Tp1g17490, Tp6g19990, Tp4g24110, Tp1g05530, Tp7g13140, Tp3g11290, Tp6g32320, Tp3g05690, Tp4g02380, Tp1g35870, Tp4g05610, Tp3g15940, Tp7g04760, Tp5g21050, Tp1g37060, Tp6g03130, Tp3g15790, Tp4g26280, Tp7g08370, Tp3g24610,
Tp1g37160, Tp7g15360, Tp6g07430, Tp4g19270, Tp6g40390, Tp2g26070, Tp7g16360, Tp6g22670, Tp6g22570, Tp7g16990, Tp7g08810, Tp3g08610, Tp1g41610, Tp4g25880, Tp3g31480, Tp2g24300, Tp5g33010, Tp5g04100, Tp2g18530, Tp5g35730, Tp7g17250, Tp3g32630, Tp4g18490, Tp3g22950, Tp4g05830,
Tp5g06440, Tp7g13580, Tp2g25660, Tp4g21090, Tp6g30030, Tp1g25710, Tp3g33410, Tp2g05690, Tp5g00890, Tp7g19630, Tp2g09370, Tp5g05310, Tp7g06870, Tp6g38580, Tp1g16870, Tp2g18430, Tp2g21840, Tp7g17950, Tp1g36730, Tp6g17120, Tp6g11850, Tp2g18390, Tp4g25360, Tp5g35230, Tp4g15550,
Tp7g01340, Tp1g29280, Tp2g16690

Regulon: Tp1g32340 targets
